Haecon_GEMv0.2 (haecon-GEM): Biotin metabolism
Organism: Haemonchus contortus
4 reactions.

- apoC-lys_btn + H2O => [apocarboxylase] + biocytin in the cytosol. MAR07671 (EC 3.4.-.-), no gene assigned.
- [apocarboxylase] + lysine => apoC-lys + H+ + H2O in the cytosol. MAR07669, no gene assigned.
- H2O + apoC-lys_btn => [apocarboxylase] + biocytin in the mitochondria. Proteolysis of ApoC-Lys-Biotin, Mitochondrial, no gene assigned.
- lysine + [apocarboxylase] => H+ + H2O + apoC-lys in the mitochondria. Apocarboxylase Formation, Mitochondrial, no gene assigned.